Organism: Rhinoptilus africanus. Proteins placed by automatic annotation (unreviewed entries).

Sub-pathway: phosphatidylcholine from phosphocholine
Step 1 of 2: choline-phosphate cytidylyltransferase (EC 2.7.7.15). Genes: Pcyt1b (RHIAFR_R06687, A0A7L1J0P0), Pcyt1a (RHIAFR_R04918, A0A7L1J325)
  phosphocholine + CTP + H(+) = CDP-choline + diphosphate [RHEA:18997]

Not placed at a step:
Member. Genes: Pemt (RHIAFR_R02983, A0A7L1IYA8)
  1,2-di-(9Z,12Z-octadecadienoyl)-sn-glycero-3-phospho-N,N-dimethylethanolamine + S-adenosyl-L-methionine = 1,2-di-(9Z,12Z-octadecadienoyl)-sn-glycero-3-phosphocholine + S-adenosyl-L-homocysteine + H(+) [RHEA:70747]
  1,2-di-(9Z,12Z,15Z-octadecatrienoyl)-sn-glycero-3-phospho-N-methylethanolamine + S-adenosyl-L-methionine = 1,2-di-(9Z,12Z,15Z-octadecatrienoyl)-sn-glycero-3-phospho-N,N-dimethylethanolamine + S-adenosyl-L-homocysteine + H(+) [RHEA:70755]
  1,2-di-(9Z-octadecenoyl)-sn-glycero-3-phospho-N,N-dimethylethanolamine + S-adenosyl-L-methionine = 1,2-di-(9Z-octadecenoyl)-sn-glycero-3-phosphocholine + S-adenosyl-L-homocysteine + H(+) [RHEA:70623]
  1-hexadecanoyl-2-(4Z,7Z,10Z,13Z,16Z,19Z-docosahexaenoyl)-sn-glycero-3-phospho-N-methylethanolamine + S-adenosyl-L-methionine = 1-hexadecanoyl-2-(4Z,7Z,10Z,13Z,16Z,19Z-docosahexaenoyl)-sn-glycero-3-phospho-N,N-dimethylethanolamine + S-adenosyl-L-homocysteine + H(+) [RHEA:70767]
  1,2-di-(9Z,12Z-octadecadienoyl)-sn-glycero-3-phosphoethanolamine + S-adenosyl-L-methionine = 1,2-di-(9Z,12Z-octadecadienoyl)-sn-glycero-3-phospho-N-methylethanolamine + S-adenosyl-L-homocysteine + H(+) [RHEA:70739]
  1-hexadecanoyl-2-(4Z,7Z,10Z,13Z,16Z,19Z-docosahexaenoyl)-sn-glycero-3-phospho-N,N-dimethylethanolamine + S-adenosyl-L-methionine = 1-hexadecanoyl-2-(4Z,7Z,10Z,13Z,16Z,19Z-docosahexaenoyl)-sn-glycero-3-phosphocholine + S-adenosyl-L-homocysteine + H(+) [RHEA:70771]
  1-hexadecanoyl-2-(4Z,7Z,10Z,13Z,16Z,19Z-docosahexaenoyl)-sn-glycero-3-phosphoethanolamine + S-adenosyl-L-methionine = 1-hexadecanoyl-2-(4Z,7Z,10Z,13Z,16Z,19Z-docosahexaenoyl)-sn-glycero-3-phospho-N-methylethanolamine + S-adenosyl-L-homocysteine + H(+) [RHEA:70763]
  1,2-di-(9Z,12Z,15Z-octadecatrienoyl)-sn-glycero-3-phospho-N,N-dimethylethanolamine + S-adenosyl-L-methionine = 1,2-di-(9Z,12Z,15Z-octadecatrienoyl)-sn-glycero-3-phosphocholine + S-adenosyl-L-homocysteine + H(+) [RHEA:70759]
  1,2-di-(9Z-octadecenoyl)-sn-glycero-3-phosphoethanolamine + S-adenosyl-L-methionine = 1,2-di-(9Z-octadecenoyl)-sn-glycero-3-phospho-N-methylethanolamine + S-adenosyl-L-homocysteine + H(+) [RHEA:70619]
  1,2-di-(9Z,12Z,15Z-octadecatrienoyl)-sn-glycero-3-phosphoethanolamine + S-adenosyl-L-methionine = 1,2-di-(9Z,12Z,15Z-octadecatrienoyl)-sn-glycero-3-phospho-N-methylethanolamine + S-adenosyl-L-homocysteine + H(+) [RHEA:70751]
  1,2-di-(9Z-octadecenoyl)-sn-glycero-3-phospho-N-methylethanolamine + S-adenosyl-L-methionine = 1,2-di-(9Z-octadecenoyl)-sn-glycero-3-phospho-N,N-dimethylethanolamine + S-adenosyl-L-homocysteine + H(+) [RHEA:46112]
  1,2-di-(9Z,12Z-octadecadienoyl)-sn-glycero-3-phospho-N-methylethanolamine + S-adenosyl-L-methionine = 1,2-di-(9Z,12Z-octadecadienoyl)-sn-glycero-3-phospho-N,N-dimethylethanolamine + S-adenosyl-L-homocysteine + H(+) [RHEA:70743]

Pathway: phosphatidylcholine biosynthesis (phospholipid metabolism) in Rhinoptilus africanus.
